Butanoate metabolism - Bifidobacterium longum subsp. longum KACC 91563
KEGG pathway blk00650
Organism: Bifidobacterium longum subsp. longum KACC 91563 (Prokaryotes > Bacteria > Actinomycetota > Bifidobacterium)
The steps and any description are KEGG's general ones. This genome's genes are matched to them by orthology.
Class: Metabolism > Carbohydrate metabolism

## Reactions
* Succinate <=> Fumarate. Quinone + Succinate <=> Hydroquinone + Fumarate (R02164, EC 1.3.5.1). Catalysed by succinate dehydrogenase flavoprotein subunit: BLNIAS_01767; succinate dehydrogenase iron-sulfur subunit: BLNIAS_01768.
* Pyruvate => Acetyl-CoA. Acetyl-CoA + Formate <=> CoA + Pyruvate (R00212, EC 2.3.1.54). Catalysed by formate C-acetyltransferase: BLNIAS_01786.
* Pyruvate => (S)-2-Acetolactate. (S)-2-Acetolactate + CO2 <=> 2 Pyruvate (R00226, EC 2.2.1.6). Catalysed by acetolactate synthase I/II/III large subunit: BLNIAS_02343; acetolactate synthase I/III small subunit: BLNIAS_02345.
* Butanal => Butanoyl-CoA. Butanal + CoA + NAD+ <=> Butanoyl-CoA + NADH + H+ (R01172, EC 1.2.1.10). Catalysed by acetaldehyde dehydrogenase / alcohol dehydrogenase: BLNIAS_00281.

## Compounds on the reference map, across all species
Pyruvate; Acetyl-CoA; L-Glutamate; 2-Oxoglutarate; Succinate; Succinyl-CoA; Fumarate; Methanol; Butanoyl-CoA; Acetoacetate; Acetone; Succinate semialdehyde; Butanoic acid; Acetoacetyl-CoA; 4-Aminobutanoate; (S)-3-Hydroxy-3-methylglutaryl-CoA; (R)-Malate; Diacetyl; (R)-Acetoin; Crotonoyl-CoA; 4-Hydroxybutanoic acid; (R)-3-Hydroxybutanoate; (S)-3-Hydroxybutanoyl-CoA; Maleic acid; Butanal; (S)-Acetoin; Propan-2-ol; Vinylacetyl-CoA; Glutaconyl-1-CoA; Butanoylphosphate; 2-Hydroxyglutarate; (R,R)-Butane-2,3-diol; (S,S)-Butane-2,3-diol; 2-Hydroxyglutaryl-CoA; (R)-3-Hydroxybutanoyl-CoA; (R)-3-((R)-3-Hydroxybutanoyloxy)butanoate; (S)-2-Acetolactate; 1-Butanol; Poly-beta-hydroxybutyrate; 3-Butynoate; 3-Butyn-1-al; 3-Butyn-1-ol; 4-Hydroxybutyryl-CoA; Methyl acetate; meso-2,3-Butanediol; Propane; Butane

## Related pathways
* Glycolysis / Gluconeogenesis; Citrate cycle (TCA cycle); Alanine, aspartate and glutamate metabolism; Arginine and proline metabolism; Pyruvate metabolism; Vitamin B6 metabolism
